Lysine biosynthesis in Bipolaris sorokiniana
Subsystem of Bipolaris sorokiniana CarveFungi after stoichiometry correction (JorgeAEP/JorgeEspejel_MasterThesis), a genome-scale metabolic model of Bipolaris sorokiniana. It holds 7 reactions and 6 genes.
The model file names no subsystems; reactions are grouped by the subsystem or pathway that their identifiers have in BiGG, VMH, KEGG or MetaCyc, so a group may be only a fragment of its pathway.

- L-2-aminoadipate 6-semialdehyde + L-glutamate + H+ + NADPH(4-) => H2O + NADP(3-) + L-saccharopinate in the cytosol. N6-(L-1.3-Dicarboxypropyl)-L-lysine:NADP+ oxidoreductase (1.5.1.10), encoded by XP_007697349.1.
- H2O + NAD(1-) + L-saccharopinate => 2-oxoglutarate + H+ + L-lysinium + NADH(2-) in the cytosol. N6-(L-1.3-Dicarboxypropyl)-L-lysine:NAD+ oxidoreductase (L-lysine-forming) (1.5.1.7), encoded by XP_007701613.1.
- acetyl-CoA(4-) + 2-oxoglutarate + H2O => coenzyme A(4-) + H+ + (2R)-homocitrate(3-) in the cytosol. acetyl-CoA:2-oxoglutarate C-acetyltransferase (thioester-hydrolysing. carboxymethyl forming) (2.3.3.14), encoded by XP_007694328.1.
- 2-oxoadipate(2-) + L-glutamate <=> L-2-aminoadipate(1-) + 2-oxoglutarate in the cytosol. L-2-aminoadipate:2-oxoglutarate aminotransferase (2.6.1.39), encoded by XP_007696993.1.
- (2R)-homocitrate(3-) => but-1-ene-1,2,4-tricarboxylate + H2O in the mitochondrion. (R)-2-hydroxybutane-1,2,4-tricarboxylate hydro-lyase (4.2.1.114|4.2.1.-), no gene assigned.
- but-1-ene-1,2,4-tricarboxylate + H2O => (-)-homoisocitrate(3-) in the mitochondrion. Homoisocitrate hydro-lyase (4.2.1.36|4.2.1.114), encoded by XP_007705051.1.
- (-)-homoisocitrate(3-) + NAD(1-) <=> 2-oxoadipate(2-) + CO2 + NADH(2-) in the mitochondrion. (1R.2S)-1-hydroxybutane-1.2.4-tricarboxylate:NAD+ oxidoreductase (decarboxylating);homoisocitrate:NAD+ oxidoreductase (decarboxylating) (1.1.1.87|1.1.1.286), encoded by XP_007698432.1.

Genes: XP_007698432.1, XP_007697349.1, XP_007701613.1, XP_007694328.1, XP_007696993.1, XP_007705051.1